Organism: Bipolaris sorokiniana ND90Pr. Proteins placed by automatic annotation (unreviewed entries).

Member: glycogen(starch) synthase (EC 2.4.1.11). Genes: COCSADRAFT_111021 (M2TF23)
  [(1->4)-alpha-D-glucosyl](n) + UDP-alpha-D-glucose = [(1->4)-alpha-D-glucosyl](n+1) + UDP + H(+) [RHEA:18549]
Other members. Genes: COCSADRAFT_41167 (M2QW27), COCSADRAFT_25371 (M2STZ9)

Pathway: glycogen biosynthesis (glycan biosynthesis) in Bipolaris sorokiniana ND90Pr.
